S-adenosyl-L-methionine biosynthesis in Pisolithus microcarpus 441

Class: Amino-acid biosynthesis. Proteins placed by automatic annotation (unreviewed entries).

Sub-pathway: S-adenosyl-L-methionine from L-methionine
Step 1 of 1: methionine adenosyltransferase (EC 2.5.1.6). Genes: PISMIDRAFT_670064 (A0A0C9Z0U7)
  L-methionine + ATP + H2O = S-adenosyl-L-methionine + phosphate + diphosphate [RHEA:21080]

Not placed at a step:
Other members. Genes: PISMIDRAFT_319666 (A0A0C9ZV67)
